# Trav7-6
Organism: Mus musculus (translated from human by orthology)
Evidence: text mining, prediction, high-throughput screens or automatic expansion of pathway diagrams; not curated as such by hand
Identifier: A0A075B640

Text-mined or predicted regulation:
- Transcription factors without a cited paper, each regulates transcription of Trav7-6: Ctcf, E2f1, Foxa1, Gata2 [PAZAR, DoRothEA confidence D]